A KEGG organism pathway
Organism: Leptotrichia alba (Prokaryotes > Bacteria > Fusobacteriota > Leptotrichia)
Derived from the reference map by orthology, which does not show that the pathway is active here.
Only part of this genome's gene assignments is listed here.

## Reactions
- Acetyl-CoA => Malonyl-CoA. ATP + Acetyl-CoA + HCO3- <=> ADP + Orthophosphate + Malonyl-CoA (R00742, EC 6.4.1.2). Catalysed by acetyl-CoA carboxylase, biotin carboxylase subunit: accC (AB8B28_01825); acetyl-CoA carboxylase carboxyl transferase subunit beta: accD (AB8B28_02730); acetyl-CoA carboxylase biotin carboxyl carrier protein: AB8B28_01820.
- Acetyl-CoA => Pyruvate. 2 Reduced ferredoxin + Acetyl-CoA + CO2 + 2 H+ <=> 2 Oxidized ferredoxin + Pyruvate + CoA (R01196, EC 1.2.7.1). Catalysed by pyruvate-ferredoxin/flavodoxin oxidoreductase: nifJ (AB8B28_10500).
- Acetyl-CoA => Pyruvate. Pyruvate + CoA + Oxidized flavodoxin <=> Acetyl-CoA + CO2 + Reduced flavodoxin (R10866, EC 1.2.8.1). Catalysed by pyruvate-ferredoxin/flavodoxin oxidoreductase: nifJ.
- Phosphoenolpyruvate => Oxaloacetate. Orthophosphate + Oxaloacetate <=> H2O + Phosphoenolpyruvate + CO2 (R00345, EC 4.1.1.31). Catalysed by phosphoenolpyruvate carboxylase: ppc (AB8B28_11000).
- Formate + Tetrahydrofolate => 10-Formyltetrahydrofolate. Tetrahydrofolate + Formate + ATP <=> ADP + Orthophosphate + 10-Formyltetrahydrofolate (R00943, EC 6.3.4.3). Catalysed by formate--tetrahydrofolate ligase: AB8B28_09295.
- 10-Formyltetrahydrofolate => 5,10-Methenyltetrahydrofolate. 5,10-Methenyltetrahydrofolate + H2O <=> 10-Formyltetrahydrofolate + H+ (R01655, EC 3.5.4.9). Catalysed by methylenetetrahydrofolate dehydrogenase (NADP+) / methenyltetrahydrofolate cyclohydrolase: folD (AB8B28_10810).
- 5,10-Methenyltetrahydrofolate => 5,10-Methylenetetrahydrofolate. 5,10-Methylenetetrahydrofolate + NADP+ <=> 5,10-Methenyltetrahydrofolate + NADPH (R01220, EC 1.5.1.5). Catalysed by methylenetetrahydrofolate dehydrogenase (NADP+) / methenyltetrahydrofolate cyclohydrolase: folD.
- 5,10-Methylenetetrahydrofolate => 5-Methyltetrahydrofolate. 5-Methyltetrahydrofolate + NAD+ <=> 5,10-Methylenetetrahydrofolate + NADH + H+ (R07168, EC 1.5.1.54). Catalysed by methylenetetrahydrofolate reductase (NADH): metF (AB8B28_02840).
- Acetyl-CoA <=> Acetyl phosphate. Acetyl-CoA + Orthophosphate <=> CoA + Acetyl phosphate (R00230, EC 2.3.1.8). Catalysed by phosphate acetyltransferase: pta (AB8B28_01350).

The pathway described above: Carbon fixation pathways in prokaryotes - Leptotrichia alba
KEGG pathway lala00720
Class: Metabolism > Energy metabolism

Carbon fixation is an important pathway for autotrophs living in various environments. Plants and cyanobacteria fix CO2 as organic compounds using solar energy mainly by the reductive pentose phosphate cycle (also called Calvin cycle, Calvin-Benson cycle, or Calvin-Benson-Bassham cycle). There are, at least, five additional carbon fixation pathways known to exist in autotrophic bacteria and archaea, which differ in reducing compounds, energy source, and oxygen sensitivity of enzymes. (i) The reductive citric acid cycle (Arnon-Buchanan cycle) is found in microaerophiles and anaerobes, such as green sulfur bacteria. In one complete turn of this cycle, four molecules of CO2 are fixed by the enzymes that are sensitive to oxygen, resulting in the production of one molecule of oxaloacetate, which is itself an intermediate of the cycle. (ii) The reductive acetyl-CoA pathway (Wood-Ljungdahl pathway) is found in strictly anaerobic bacteria and archaea (Proteobacteria, Planctomycetes, Spirochaetes, and Euryarchaeota), some of which are methane-forming. A bifunctional enzyme, carbon monoxide dehydrogenase/acetyl-CoA synthase, catalyzes the reactions from CO2 to CO and from CO2 to a methyl group, and then to generate acetyl-CoA. (iii) The 3-hydroxypropionate bicycle is found in some green non-sulphur bacteria of the family Chloroflexaceae. In one complete turn of this bicycle, three molecules of bicarbonate are converted into one molecule of pyruvate. In addition, this bicycle provides the secondary benefit of useful intermediates for biosynthesis: acetyl-CoA, glyoxylate, and succinyl-CoA. (iv) The hydroxypropionate-hydroxybutyrate cycle is found in aerobic Crenarchaeota, Acidianus, Metallosphaera, and Sulfolobales. Some of the intermediates and the carboxylation reactions are the same as in the 3-hydroxypropionate bicycle. One complete turn of this cycle generates two molecules of acetyl-CoA, one of which is reutilized in the the cycle and the other is removed for cell material biosynthesis. (v) The dicarboxylate-hydroxybutyrate cycle was named after its intermediates: succinate (a kind of dicarboxylate) and hydroxybutyrate. This cycle has been found only in Ignicoccus hospitals, a strictly anaerobic hyperthermophilic archaea. Recent genome study suggests that this cycle may exist in Desulfurococcales (to which Ignicoccus belongs) and Thermoproteales (a taxon close to the origin of archaea). The first half of the cycle, from acetyl-CoA to succinate-CoA, corresponds to the reductive citric acid cycle and the latter half of the cycle, from succinate-CoA to two molecules of acetyl-CoA, corresponds to the hydroxypropionate-hydroxybutyrate cycle.

## Modules complete in this genome
- Phosphate acetyltransferase-acetate kinase pathway, acetyl-CoA => acetate (M00579)
